Transport, extracellular in Dorea longicatena ERR1022324
Subsystem of AGORA2 Dorea longicatena ERR1022324, a genome-scale metabolic model of Dorea longicatena ERR1022324, version 2.01. It holds 104 reactions and 97 genes.

1. trans-4-hydroxy-L-proline transport
   trans-4-hydroxy-L-proline [extracellular space] + H+ [extracellular space] <-> trans-4-hydroxy-L-proline [cytosol] + H+ [cytosol]

2. Acetaldehyde Reversible Transport
   Acetaldehyde [extracellular space] <-> Acetaldehyde [cytosol]

3. N-Acetyl-D-glucosamine transport via PEP:Pyr PTS, EC 2.7.1.69
   N-acetyl-D-glucosamine [extracellular space] + Phosphoenolpyruvate [cytosol] -> N-acetyl-D-glucosamine 6-phosphate(2-) [cytosol] + Pyruvate [cytosol]
   Genes: unknown genes and (ERR1022324.contigs.RAST.CDS.1288 or ERR1022324.contigs.RAST.CDS.2866)

4. N-acetylneuraminic acid uptake via ABC transporter
   N-acetylneuraminate [extracellular space] + ATP [cytosol] + H2O [cytosol] -> N-acetylneuraminate [cytosol] + ADP [cytosol] + H+ [cytosol] + phosphate [cytosol]

5. acetate transporter
   Acetate [extracellular space] <-> Acetate [cytosol]

6. Adenosylcobalamin transport via ABC system
   Adenosylcobalamin [extracellular space] + ATP [cytosol] + H2O [cytosol] -> Adenosylcobalamin [cytosol] + ADP [cytosol] + H+ [cytosol] + phosphate [cytosol]
   Genes: ERR1022324.contigs.RAST.CDS.2498 and ERR1022324.contigs.RAST.CDS.2496 and ERR1022324.contigs.RAST.CDS.2497

7. Alanine-Sodium symporter
   L-alanine [extracellular space] + Sodium [extracellular space] <-> L-alanine [cytosol] + Sodium [cytosol]
   Genes: ERR1022324.contigs.RAST.CDS.1622 or ERR1022324.contigs.RAST.CDS.273 or ERR1022324.contigs.RAST.CDS.1624

8. arbutin transport via PEP:Pyr PTS
   Arbutin [extracellular space] + Phosphoenolpyruvate [cytosol] -> Arbutin 6-phosphate [cytosol] + Pyruvate [cytosol]
   Genes: unknown genes and (ERR1022324.contigs.RAST.CDS.1288 or ERR1022324.contigs.RAST.CDS.2866)

9. L-arabinose transport via ABC system, EC 3.6.3.17
   L-arabinose [extracellular space] + ATP [cytosol] + H2O [cytosol] -> ADP [cytosol] + L-arabinose [cytosol] + H+ [cytosol] + phosphate [cytosol]
   Genes: ((ERR1022324.contigs.RAST.CDS.1933 or ERR1022324.contigs.RAST.CDS.1197) and (ERR1022324.contigs.RAST.CDS.1196 or ERR1022324.contigs.RAST.CDS.1932 or ERR1022324.contigs.RAST.CDS.783) and (ERR1022324.contigs.RAST.CDS.1931 or ERR1022324.contigs.RAST.CDS.1195 or ERR1022324.contigs.RAST.CDS.782)) or (ERR1022324.contigs.RAST.CDS.1825 or ERR1022324.contigs.RAST.CDS.1934) or (unknown gene and ERR1022324.contigs.RAST.CDS.905 and unknown gene)

10. Biotin transport via ABC system
   ATP [cytosol] + Biotin [extracellular space] + H2O [cytosol] -> ADP [cytosol] + Biotin [cytosol] + H+ [cytosol] + phosphate [cytosol]
   Genes: ERR1022324.contigs.RAST.CDS.1838 or ERR1022324.contigs.RAST.CDS.2642

11. Cob(1)alamin transport via ABC system, EC 3.6.3.33
   ATP [cytosol] + Cob(I)alamin [extracellular space] + H2O [cytosol] -> ADP [cytosol] + Cob(I)alamin [cytosol] + H+ [cytosol] + phosphate [cytosol]
   Genes: ERR1022324.contigs.RAST.CDS.2497 and ERR1022324.contigs.RAST.CDS.2496 and unknown gene and ERR1022324.contigs.RAST.CDS.2498

12. Cob(II)alamin transport via ABC system
   ATP [cytosol] + Cob(II)alamin [extracellular space] + H2O [cytosol] -> ADP [cytosol] + Cob(II)alamin [cytosol] + H+ [cytosol] + phosphate [cytosol]
   Genes: ERR1022324.contigs.RAST.CDS.2498 and ERR1022324.contigs.RAST.CDS.2496 and ERR1022324.contigs.RAST.CDS.2497

13. cadmium transport out via ABC system, EC 3.6.3.3, 3.6.3.46
   ATP [cytosol] + Cadmium [cytosol] + H2O [cytosol] -> ADP [cytosol] + Cadmium [extracellular space] + H+ [cytosol] + phosphate [cytosol]
   Genes: ERR1022324.contigs.RAST.CDS.768 or ERR1022324.contigs.RAST.CDS.1434 or ERR1022324.contigs.RAST.CDS.775 or ERR1022324.contigs.RAST.CDS.767 or ERR1022324.contigs.RAST.CDS.2383

14. cellobiose transport via PEPPyr PTS
   cellobiose [extracellular space] + Phosphoenolpyruvate [cytosol] -> 6-Phospho-beta-D-glucosyl-(1,4)-D-glucose [cytosol] + Pyruvate [cytosol]
   Genes: (ERR1022324.contigs.RAST.CDS.374 and (ERR1022324.contigs.RAST.CDS.1828 or ERR1022324.contigs.RAST.CDS.373)) or ERR1022324.contigs.RAST.CDS.384

15. citrate-ca2[c]:H+ symporter
   calcium(2+) [extracellular space] + Citrate [extracellular space] + H+ [extracellular space] <-> calcium(2+) [cytosol] + Citrate [cytosol] + H+ [cytosol]

16. CO2 Transporter via Diffusion
   CO2 [extracellular space] <-> CO2 [cytosol]

17. cobalt transport in/out via permease (no H+)
   Co2+ [cytosol] <-> Co2+ [extracellular space]
   Genes: ERR1022324.contigs.RAST.CDS.943

18. chromate transport out via proton antiport
   chromate [cytosol] + H+ [extracellular space] <-> chromate [extracellular space] + H+ [cytosol]
   Genes: ERR1022324.contigs.RAST.CDS.806 or ERR1022324.contigs.RAST.CDS.805

19. L-cysteine transport via ABC system, EC 3.6.3.21
   ATP [cytosol] + L-cysteine [extracellular space] + H2O [cytosol] -> ADP [cytosol] + L-cysteine [cytosol] + H+ [cytosol] + phosphate [cytosol]
   Genes: ERR1022324.contigs.RAST.CDS.2207

20. M-diaminopimelic acid ABC transport
   meso-2,6-Diaminoheptanedioate [extracellular space] + ATP [cytosol] + H2O [cytosol] -> meso-2,6-Diaminoheptanedioate [cytosol] + ADP [cytosol] + H+ [cytosol] + phosphate [cytosol]

21. Fatty acid (dodecanoate) transport via facilitated irreversible diffusion
   laurate [extracellular space] <-> laurate [cytosol]

22. 2-dehydro-3-deoxy-D-gluconate transport via proton symport, reversible
   2-Dehydro-3-deoxy-D-gluconate [extracellular space] + H+ [extracellular space] <-> 2-Dehydro-3-deoxy-D-gluconate [cytosol] + H+ [cytosol]
   Genes: ERR1022324.contigs.RAST.CDS.1455 or ERR1022324.contigs.RAST.CDS.895

23. Deoxyribose transport via ABC system
   ATP [cytosol] + 2-deoxy-D-ribose [extracellular space] + H2O [cytosol] -> ADP [cytosol] + 2-deoxy-D-ribose [cytosol] + H+ [cytosol] + phosphate [cytosol]
   Genes: unknown gene and (ERR1022324.contigs.RAST.CDS.791 or ERR1022324.contigs.RAST.CDS.1890 or ERR1022324.contigs.RAST.CDS.789) and unknown genes

24. ethanol reversible transport via proton symport
   Ethanol [extracellular space] + H+ [extracellular space] <-> Ethanol [cytosol] + H+ [cytosol]

25. iron (II) transport via ABC system
   ATP [cytosol] + Fe2+ [extracellular space] + H2O [cytosol] -> ADP [cytosol] + Fe2+ [cytosol] + H+ [cytosol] + phosphate [cytosol]
   Genes: ERR1022324.contigs.RAST.CDS.1427 or ERR1022324.contigs.RAST.CDS.851

26. iron (III) transport via ABC system, EC 3.6.3.30
   ATP [cytosol] + Fe3+ [extracellular space] + H2O [cytosol] -> ADP [cytosol] + Fe3+ [cytosol] + H+ [cytosol] + phosphate [cytosol]

27. Folate Transport via Proton Symport
   Folate [extracellular space] + H+ [extracellular space] <-> Folate [cytosol] + H+ [cytosol]

28. formate transport in via proton symport
   Formate [extracellular space] + H+ [extracellular space] <-> Formate [cytosol] + H+ [cytosol]
   Genes: ERR1022324.contigs.RAST.CDS.2106

29. D-fructose transport via PEP:Pyr PTS
   D-Fructose [extracellular space] + Phosphoenolpyruvate [cytosol] -> D-Fructose 1-phosphate [cytosol] + Pyruvate [cytosol]
   Genes: (ERR1022324.contigs.RAST.CDS.2866 or ERR1022324.contigs.RAST.CDS.1288) and ERR1022324.contigs.RAST.CDS.1046 and ERR1022324.contigs.RAST.CDS.1046 and ERR1022324.contigs.RAST.CDS.1046 and unknown gene

30. Transport of D-Fructose via Uniport
   D-Fructose [extracellular space] <-> D-Fructose [cytosol]

31. Galactitol transport via PEP:Pyr PTS
   galactitol [extracellular space] + Phosphoenolpyruvate [cytosol] -> Galactitol 1-phosphate [cytosol] + Pyruvate [cytosol]
   Genes: unknown genes and (ERR1022324.contigs.RAST.CDS.1288 or ERR1022324.contigs.RAST.CDS.2866) and unknown gene

32. D-galactose transport via ABC system, EC 3.6.3.17
   ATP [cytosol] + D-Galactose [extracellular space] + H2O [cytosol] -> ADP [cytosol] + D-Galactose [cytosol] + H+ [cytosol] + phosphate [cytosol]
   Genes: ERR1022324.contigs.RAST.CDS.1645 and (ERR1022324.contigs.RAST.CDS.790 or ERR1022324.contigs.RAST.CDS.1646) and ERR1022324.contigs.RAST.CDS.1641

33. D-glucosamine transport via PEP:Pyr PTS
   D-Glucosamine [extracellular space] + Phosphoenolpyruvate [cytosol] -> D-Glucosamine 6-phosphate [cytosol] + Pyruvate [cytosol]
   Genes: (ERR1022324.contigs.RAST.CDS.1288 or ERR1022324.contigs.RAST.CDS.2866) and unknown gene

34. glucosamine transport (proton symport)
   D-Glucosamine [extracellular space] + H+ [extracellular space] <-> D-Glucosamine [cytosol] + H+ [cytosol]

35. D-glucose transport via ABC system, EC 3.6.3.17
   ATP [cytosol] + D-glucose [extracellular space] + H2O [cytosol] -> ADP [cytosol] + D-glucose [cytosol] + H+ [cytosol] + phosphate [cytosol]
   Genes: ((ERR1022324.contigs.RAST.CDS.1197 or ERR1022324.contigs.RAST.CDS.1933) and (ERR1022324.contigs.RAST.CDS.1195 or ERR1022324.contigs.RAST.CDS.782 or ERR1022324.contigs.RAST.CDS.1931) and (ERR1022324.contigs.RAST.CDS.1196 or ERR1022324.contigs.RAST.CDS.783 or ERR1022324.contigs.RAST.CDS.1932)) or (ERR1022324.contigs.RAST.CDS.1934 or ERR1022324.contigs.RAST.CDS.1825)

36. D-glucose transport via PEP:Pyr PTS
   D-glucose [extracellular space] + Phosphoenolpyruvate [cytosol] -> D-Glucose 6-phosphate [cytosol] + Pyruvate [cytosol]
   Genes: unknown genes and (ERR1022324.contigs.RAST.CDS.2866 or ERR1022324.contigs.RAST.CDS.1288) and unknown gene) or (ERR1022324.contigs.RAST.CDS.793 and ERR1022324.contigs.RAST.CDS.793)

37. L-glutamine transport via ABC system, EC 3.6.3.21
   ATP [cytosol] + L-glutamine [extracellular space] + H2O [cytosol] -> ADP [cytosol] + L-glutamine [cytosol] + H+ [cytosol] + phosphate [cytosol]
   Genes: ERR1022324.contigs.RAST.CDS.699 and ERR1022324.contigs.RAST.CDS.698 and unknown gene

38. L-glutamate transport via ABC system, EC 3.6.3.21
   ATP [cytosol] + L-glutamate [extracellular space] + H2O [cytosol] -> ADP [cytosol] + L-glutamate [cytosol] + H+ [cytosol] + phosphate [cytosol]
   Genes: ERR1022324.contigs.RAST.CDS.1320

39. L-glutamate transport via proton symport, reversible
   L-glutamate [extracellular space] + H+ [extracellular space] <-> L-glutamate [cytosol] + H+ [cytosol]
   Genes: ERR1022324.contigs.RAST.CDS.499 or ERR1022324.contigs.RAST.CDS.1054

40. sn-Glycerol 3-phosphate transport via ABC system, EC 3.6.3.20
   ATP [cytosol] + Glycerol 3-phosphate [extracellular space] + H2O [cytosol] -> ADP [cytosol] + Glycerol 3-phosphate [cytosol] + H+ [cytosol] + phosphate [cytosol]
   Genes: ERR1022324.contigs.RAST.CDS.1834 or ERR1022324.contigs.RAST.CDS.1833 or ERR1022324.contigs.RAST.CDS.1832

41. Glycerol Transport via Channel
   Glycerol [cytosol] <-> Glycerol [extracellular space]
   Genes: ERR1022324.contigs.RAST.CDS.509

42. glycine reversible transport via sodium symport
   Glycine [extracellular space] + Sodium [extracellular space] <-> Glycine [cytosol] + Sodium [cytosol]
   Genes: ERR1022324.contigs.RAST.CDS.583

43. glutathione transport
   Reduced glutathione [extracellular space] -> Reduced glutathione [cytosol]

44. H2O Transport via Diffusion
   H2O [extracellular space] <-> H2O [cytosol]

45. hydrogen transport
   Hydrogen [cytosol] <-> Hydrogen [extracellular space]

46. Heme transport via ABC system, EC 3.6.3.41
   ATP [cytosol] + H2O [cytosol] + Protoheme [extracellular space] -> ADP [cytosol] + H+ [cytosol] + Protoheme [cytosol] + phosphate [cytosol]

47. Mercury (Hg+2) ABC transporter
   ATP [cytosol] + H2O [cytosol] + Hg2+ [cytosol] -> ADP [cytosol] + H+ [cytosol] + Hg2+ [extracellular space] + phosphate [cytosol]
   Genes: ERR1022324.contigs.RAST.CDS.767 or ERR1022324.contigs.RAST.CDS.775 or ERR1022324.contigs.RAST.CDS.1434 or ERR1022324.contigs.RAST.CDS.768 or ERR1022324.contigs.RAST.CDS.2383

48. L-histidine transport via ABC system, EC 3.6.3.21
   ATP [cytosol] + H2O [cytosol] + L-histidine [extracellular space] -> ADP [cytosol] + H+ [cytosol] + L-histidine [cytosol] + phosphate [cytosol]
   Genes: ERR1022324.contigs.RAST.CDS.2319

49. Hypoxanthine Transport
   Hypoxanthine [extracellular space] <-> Hypoxanthine [cytosol]
   Genes: ERR1022324.contigs.RAST.CDS.2865

50. Transport of Inositol via Proton Symport, EC 2.6.1.42
   H+ [extracellular space] + myo-inositol [extracellular space] <-> H+ [cytosol] + myo-inositol [cytosol]

51. Inulin import through ABC transport system
   ATP [cytosol] + H2O [cytosol] + Chicory inulin [extracellular space] -> ADP [cytosol] + H+ [cytosol] + Chicory inulin [cytosol] + phosphate [cytosol]

52. lactose transport via ABC system (import)
   ATP [cytosol] + H2O [cytosol] + Lactose [extracellular space] -> ADP [cytosol] + H+ [cytosol] + Lactose [cytosol] + phosphate [cytosol]

53. L-leucine transport via ABC system
   ATP [cytosol] + H2O [cytosol] + L-leucine [extracellular space] -> ADP [cytosol] + H+ [cytosol] + L-leucine [cytosol] + phosphate [cytosol]

54. maltohexaose transport via ABC system
   ATP [cytosol] + H2O [cytosol] + Maltohexaose [extracellular space] -> ADP [cytosol] + H+ [cytosol] + Maltohexaose [cytosol] + phosphate [cytosol]
   Genes: ERR1022324.contigs.RAST.CDS.630

55. Maltotriose transport via ABC system, EC 3.6.3
   ATP [cytosol] + H2O [cytosol] + maltotriose [extracellular space] -> ADP [cytosol] + H+ [cytosol] + maltotriose [cytosol] + phosphate [cytosol]
   Genes: ERR1022324.contigs.RAST.CDS.630 and unknown genes

56. maltose transport via ABC system, EC 3.6.3.19
   ATP [cytosol] + H2O [cytosol] + Maltose [extracellular space] -> ADP [cytosol] + H+ [cytosol] + Maltose [cytosol] + phosphate [cytosol]
   Genes: ((ERR1022324.contigs.RAST.CDS.1931 or ERR1022324.contigs.RAST.CDS.782 or ERR1022324.contigs.RAST.CDS.1195) and (ERR1022324.contigs.RAST.CDS.783 or ERR1022324.contigs.RAST.CDS.1932 or ERR1022324.contigs.RAST.CDS.1196) and (ERR1022324.contigs.RAST.CDS.1197 or ERR1022324.contigs.RAST.CDS.1933)) or (ERR1022324.contigs.RAST.CDS.1934 or ERR1022324.contigs.RAST.CDS.1825) or (unknown gene and ERR1022324.contigs.RAST.CDS.630 and unknown gene)

57. maltose transport via PEP:Pyr PTS
   Maltose [extracellular space] + Phosphoenolpyruvate [cytosol] -> Maltose 6-phosphate [cytosol] + Pyruvate [cytosol]
   Genes: (ERR1022324.contigs.RAST.CDS.2866 or ERR1022324.contigs.RAST.CDS.1288) and unknown gene and ERR1022324.contigs.RAST.CDS.793 and ERR1022324.contigs.RAST.CDS.793

58. mannotriose transport via ABC transporter
   ATP [cytosol] + H2O [cytosol] + mannotriose (beta-1,4) [extracellular space] -> ADP [cytosol] + H+ [cytosol] + mannotriose (beta-1,4) [cytosol] + phosphate [cytosol]

59. D-mannose transport via PEP:Pyr PTS
   D-Mannose [extracellular space] + Phosphoenolpyruvate [cytosol] -> D-Mannose 6-phosphate [cytosol] + Pyruvate [cytosol]
   Genes: unknown genes and (ERR1022324.contigs.RAST.CDS.1288 or ERR1022324.contigs.RAST.CDS.2866)

60. Menaquinone secretion (menaquinone 7)
   Menaquinone 7 [extracellular space] -> Menaquinone 7 [cytosol]

61. mannitol transport via PEP:Pyr PTS
   D-Mannitol [extracellular space] + Phosphoenolpyruvate [cytosol] -> D-Mannitol 1-phosphate [cytosol] + Pyruvate [cytosol]
   Genes: (ERR1022324.contigs.RAST.CDS.1288 or ERR1022324.contigs.RAST.CDS.2866) and unknown genes

62. manganese transport in via proton symport
   H+ [extracellular space] + Mn2+ [extracellular space] -> H+ [cytosol] + Mn2+ [cytosol]
   Genes: ERR1022324.contigs.RAST.CDS.556

63. Sodium Proton Antiporter (H:Na Is 1:1)
   H+ [extracellular space] + Sodium [cytosol] <-> H+ [cytosol] + Sodium [extracellular space]
   Genes: ERR1022324.contigs.RAST.CDS.589 or (ERR1022324.contigs.RAST.CDS.589 and unknown gene)

64. Transport of Ammonium ion, EC 3.2.1.18
   Ammonium [extracellular space] <-> Ammonium [cytosol]

65. NMN permease
   NMN [extracellular space] -> NMN [cytosol]
   Genes: ERR1022324.contigs.RAST.CDS.1631

66. O2 transport in via diffusion
   O2 [extracellular space] -> O2 [cytosol]

67. Octadecanoate transport via proton symport
   H+ [extracellular space] + octadecanoate (n-C18:0) [extracellular space] -> H+ [cytosol] + octadecanoate (n-C18:0) [cytosol]

68. Lead (Pb+2) ABC transporter
   ATP [cytosol] + H2O [cytosol] + Lead [cytosol] -> ADP [cytosol] + H+ [cytosol] + Lead [extracellular space] + phosphate [cytosol]
   Genes: ERR1022324.contigs.RAST.CDS.2383 or ERR1022324.contigs.RAST.CDS.767 or ERR1022324.contigs.RAST.CDS.1434 or ERR1022324.contigs.RAST.CDS.775 or ERR1022324.contigs.RAST.CDS.768

69. phosphate transport via ABC system, EC 3.6.3.27
   ATP [cytosol] + H2O [cytosol] + phosphate [extracellular space] -> ADP [cytosol] + H+ [cytosol] + 2 phosphate [cytosol]
   Genes: ERR1022324.contigs.RAST.CDS.358 and ERR1022324.contigs.RAST.CDS.360 and ERR1022324.contigs.RAST.CDS.359 and ERR1022324.contigs.RAST.CDS.361

70. PIt7ir
   3 Sodium [extracellular space] + phosphate [extracellular space] -> 3 Sodium [cytosol] + phosphate [cytosol]
   Genes: ERR1022324.contigs.RAST.CDS.1407 or ERR1022324.contigs.RAST.CDS.2190

71. Pantothenate transport via ECF transporter
   ATP [cytosol] + H2O [cytosol] + (R)-Pantothenate [extracellular space] -> ADP [cytosol] + H+ [cytosol] + phosphate [cytosol] + (R)-Pantothenate [cytosol]

72. proline transporter
   Sodium [extracellular space] + L-proline [extracellular space] <-> Sodium [cytosol] + L-proline [cytosol]
   Genes: ERR1022324.contigs.RAST.CDS.1234

73. Putrescine-ABC transport, EC 3.6.3.31
   ATP [cytosol] + H2O [cytosol] + Putrescine [extracellular space] -> ADP [cytosol] + H+ [cytosol] + phosphate [cytosol] + Putrescine [cytosol]
   Genes: ERR1022324.contigs.RAST.CDS.1172 and unknown genes and ERR1022324.contigs.RAST.CDS.1173 and ERR1022324.contigs.RAST.CDS.1174 and unknown genes

74. raffinose transport via ABC system (import)
   ATP [cytosol] + H2O [cytosol] + Raffinose [extracellular space] -> ADP [cytosol] + H+ [cytosol] + phosphate [cytosol] + Raffinose [cytosol]

75. riboflavin transport in via proton symport reversible
   H+ [extracellular space] + Riboflavin [extracellular space] <-> H+ [cytosol] + Riboflavin [cytosol]
   Genes: ERR1022324.contigs.RAST.CDS.1287

76. salicin transport via PEP:Pyr PTS
   Phosphoenolpyruvate [cytosol] + Salicin [extracellular space] -> Pyruvate [cytosol] + Salicin 6-phosphate [cytosol]
   Genes: unknown genes and (ERR1022324.contigs.RAST.CDS.1288 or ERR1022324.contigs.RAST.CDS.2866)

77. D sorbitol transport via PEPPyr PTS
   Phosphoenolpyruvate [cytosol] + D-glucitol [extracellular space] -> Pyruvate [cytosol] + D-Sorbitol 6-phosphate [cytosol]
   Genes: (ERR1022324.contigs.RAST.CDS.2866 or ERR1022324.contigs.RAST.CDS.1288) and unknown genes

78. D sorbitol transport in via proton symport
   H+ [extracellular space] + D-glucitol [extracellular space] <-> H+ [cytosol] + D-glucitol [cytosol]

79. L-serine reversible transport via proton symport
   H+ [extracellular space] + L-serine [extracellular space] <-> H+ [cytosol] + L-serine [cytosol]

80. Siroheme transport via ABC system
   ATP [cytosol] + H2O [cytosol] + Siroheme [extracellular space] -> ADP [cytosol] + H+ [cytosol] + phosphate [cytosol] + Siroheme [cytosol]

81. sulfate transport in via proton symport
   H+ [extracellular space] + sulfate [extracellular space] <-> H+ [cytosol] + sulfate [cytosol]
   Genes: ERR1022324.contigs.RAST.CDS.519 or ERR1022324.contigs.RAST.CDS.2065

82. spermidine transport via ABC system, EC 3.6.3.31
   ATP [cytosol] + H2O [cytosol] + Spermidine [extracellular space] -> ADP [cytosol] + H+ [cytosol] + phosphate [cytosol] + Spermidine [cytosol]
   Genes: ERR1022324.contigs.RAST.CDS.1173 and ERR1022324.contigs.RAST.CDS.1172 and unknown genes and ERR1022324.contigs.RAST.CDS.1174 and unknown gene

83. stachyose transport via ABC system (import)
   ATP [cytosol] + H2O [cytosol] + Stachyose [extracellular space] -> ADP [cytosol] + H+ [cytosol] + phosphate [cytosol] + Stachyose [cytosol]

84. succinate transport via proton symport
   H+ [extracellular space] + Succinate [extracellular space] <-> H+ [cytosol] + Succinate [cytosol]

85. sucrose transport via PEP:Pyr PTS, EC 2.7.1.69
   Phosphoenolpyruvate [cytosol] + Sucrose [extracellular space] -> Pyruvate [cytosol] + Sucrose 6-phosphate [cytosol]
   Genes: unknown gene and (ERR1022324.contigs.RAST.CDS.830 or ERR1022324.contigs.RAST.CDS.2655) and (ERR1022324.contigs.RAST.CDS.1288 or ERR1022324.contigs.RAST.CDS.2866) and (ERR1022324.contigs.RAST.CDS.2655 or ERR1022324.contigs.RAST.CDS.830)

86. trehalose transport via PEP:Pyr PTS, EC 2.7.1.69
   Phosphoenolpyruvate [cytosol] + Trehalose [extracellular space] -> Pyruvate [cytosol] + alpha,alpha-Trehalose 6-phosphate [cytosol]
   Genes: unknown genes and (ERR1022324.contigs.RAST.CDS.2866 or ERR1022324.contigs.RAST.CDS.1288)

87. L-tryptophan reversible transport via proton symport
   H+ [extracellular space] + L-tryptophan [extracellular space] <-> H+ [cytosol] + L-tryptophan [cytosol]

88. Tetradecanoate transport via proton symport
   H+ [extracellular space] + tetradecanoate (n-C14:0) [extracellular space] -> H+ [cytosol] + tetradecanoate (n-C14:0) [cytosol]

89. uracil transport in via proton symport
   H+ [extracellular space] + uracil [extracellular space] -> H+ [cytosol] + uracil [cytosol]
   Genes: ERR1022324.contigs.RAST.CDS.910

90. xanthine transport in via proton symport
   H+ [extracellular space] + Xanthine [extracellular space] -> H+ [cytosol] + Xanthine [cytosol]
   Genes: ERR1022324.contigs.RAST.CDS.2099 or ERR1022324.contigs.RAST.CDS.822

91. D-xylose transport via ABC system
   ATP [cytosol] + H2O [cytosol] + aldehydo-D-xylose [extracellular space] -> ADP [cytosol] + H+ [cytosol] + phosphate [cytosol] + aldehydo-D-xylose [cytosol]

92. D-Xylose Reversible Transport
   aldehydo-D-xylose [extracellular space] <-> aldehydo-D-xylose [cytosol]
   Genes: ERR1022324.contigs.RAST.CDS.709 or ERR1022324.contigs.RAST.CDS.638 or ERR1022324.contigs.RAST.CDS.501 or ERR1022324.contigs.RAST.CDS.475 or ERR1022324.contigs.RAST.CDS.639

93. zinc transport via ABC system, EC 3.6.3.5
   ATP [cytosol] + H2O [cytosol] + Zinc [extracellular space] -> ADP [cytosol] + H+ [cytosol] + phosphate [cytosol] + Zinc [cytosol]
   Genes: unknown genes and ERR1022324.contigs.RAST.CDS.198

94. Major Facilitator (Mfs) Tcdb:2.A.18.6.3
   L-glutamate [extracellular space] + Sodium [extracellular space] -> L-glutamate [cytosol] + Sodium [cytosol]
   Genes: ERR1022324.contigs.RAST.CDS.499 or ERR1022324.contigs.RAST.CDS.1054 or ERR1022324.contigs.RAST.CDS.1629

95. Y+Lat2 Utilized Transport
   L-arginine [extracellular space] + Ornithine [cytosol] <-> L-arginine [cytosol] + Ornithine [extracellular space]
   Genes: ERR1022324.contigs.RAST.CDS.2522

96. Major Facilitator(MFS) TCDB:2.A.1.14.6
   Chloride [extracellular space] <-> Chloride [cytosol]
   Genes: ERR1022324.contigs.RAST.CDS.1481

97. Copper transport via ABC system, EC 3.6.3.4
   ATP [cytosol] + Cu2+ [extracellular space] + H2O [cytosol] -> ADP [cytosol] + Cu2+ [cytosol] + H+ [cytosol] + phosphate [cytosol]
   Genes: ERR1022324.contigs.RAST.CDS.2383 or ERR1022324.contigs.RAST.CDS.775 or ERR1022324.contigs.RAST.CDS.1434 or ERR1022324.contigs.RAST.CDS.768 or ERR1022324.contigs.RAST.CDS.767

98. Copper export via ATPase, EC 3.6.3, 3.6.3.4
   ATP [cytosol] + Cu2+ [cytosol] + H2O [cytosol] -> ADP [cytosol] + Cu2+ [extracellular space] + H+ [cytosol] + phosphate [cytosol]
   Genes: ERR1022324.contigs.RAST.CDS.2383 or ERR1022324.contigs.RAST.CDS.768 or ERR1022324.contigs.RAST.CDS.1434 or ERR1022324.contigs.RAST.CDS.775 or ERR1022324.contigs.RAST.CDS.767

99. potassium transport via uniport reversible (facilitated diffusion)
   potassium [extracellular space] <-> potassium [cytosol]

100. potassium proton antiporter irreversible
   H+ [extracellular space] + potassium [cytosol] -> H+ [cytosol] + potassium [extracellular space]
   Genes: ERR1022324.contigs.RAST.CDS.1435 or (ERR1022324.contigs.RAST.CDS.761 or ERR1022324.contigs.RAST.CDS.690) or (ERR1022324.contigs.RAST.CDS.691 or ERR1022324.contigs.RAST.CDS.1436 or ERR1022324.contigs.RAST.CDS.762)

101. magnesium transport via ABC system, EC 3.6.3.2
   ATP [cytosol] + H2O [cytosol] + magnesium [extracellular space] -> ADP [cytosol] + H+ [cytosol] + magnesium [cytosol] + phosphate [cytosol]

102. magnesium transport in/out via permease (no H+)
   magnesium [cytosol] <-> magnesium [extracellular space]
   Genes: ERR1022324.contigs.RAST.CDS.943

103. D-ribose transport out via ABC system
   ATP [cytosol] + H2O [cytosol] + D-ribose [cytosol] -> ADP [cytosol] + H+ [cytosol] + phosphate [cytosol] + D-ribose [extracellular space]
   Genes: unknown genes and (ERR1022324.contigs.RAST.CDS.791 or ERR1022324.contigs.RAST.CDS.1890 or ERR1022324.contigs.RAST.CDS.789) and unknown gene

104. D-ribose transport via ABC system, EC 3.6.3.17
   ATP [cytosol] + H2O [cytosol] + D-ribose [extracellular space] -> ADP [cytosol] + H+ [cytosol] + phosphate [cytosol] + D-ribose [cytosol]
   Genes: unknown gene and (ERR1022324.contigs.RAST.CDS.791 or ERR1022324.contigs.RAST.CDS.1890 or ERR1022324.contigs.RAST.CDS.789) and unknown genes

Genes: ERR1022324.contigs.RAST.CDS.1288, ERR1022324.contigs.RAST.CDS.2866, ERR1022324.contigs.RAST.CDS.2498, ERR1022324.contigs.RAST.CDS.2496, ERR1022324.contigs.RAST.CDS.2497, ERR1022324.contigs.RAST.CDS.1622, ERR1022324.contigs.RAST.CDS.273, ERR1022324.contigs.RAST.CDS.1624, ERR1022324.contigs.RAST.CDS.1933, ERR1022324.contigs.RAST.CDS.1197, ERR1022324.contigs.RAST.CDS.1196, ERR1022324.contigs.RAST.CDS.1932, ERR1022324.contigs.RAST.CDS.783, ERR1022324.contigs.RAST.CDS.1931, ERR1022324.contigs.RAST.CDS.1195, ERR1022324.contigs.RAST.CDS.782, ERR1022324.contigs.RAST.CDS.1825, ERR1022324.contigs.RAST.CDS.1934, ERR1022324.contigs.RAST.CDS.905, ERR1022324.contigs.RAST.CDS.1838, ERR1022324.contigs.RAST.CDS.2642, ERR1022324.contigs.RAST.CDS.768, ERR1022324.contigs.RAST.CDS.1434, ERR1022324.contigs.RAST.CDS.775, ERR1022324.contigs.RAST.CDS.767, ERR1022324.contigs.RAST.CDS.2383, ERR1022324.contigs.RAST.CDS.374, ERR1022324.contigs.RAST.CDS.1828, ERR1022324.contigs.RAST.CDS.373, ERR1022324.contigs.RAST.CDS.384, ERR1022324.contigs.RAST.CDS.943, ERR1022324.contigs.RAST.CDS.806, ERR1022324.contigs.RAST.CDS.805, ERR1022324.contigs.RAST.CDS.2207, ERR1022324.contigs.RAST.CDS.1455, ERR1022324.contigs.RAST.CDS.895, ERR1022324.contigs.RAST.CDS.791, ERR1022324.contigs.RAST.CDS.1890, ERR1022324.contigs.RAST.CDS.789, ERR1022324.contigs.RAST.CDS.1427, ERR1022324.contigs.RAST.CDS.851, ERR1022324.contigs.RAST.CDS.2106, ERR1022324.contigs.RAST.CDS.1046, ERR1022324.contigs.RAST.CDS.1645, ERR1022324.contigs.RAST.CDS.790, ERR1022324.contigs.RAST.CDS.1646, ERR1022324.contigs.RAST.CDS.1641, ERR1022324.contigs.RAST.CDS.793, ERR1022324.contigs.RAST.CDS.699, ERR1022324.contigs.RAST.CDS.698, ERR1022324.contigs.RAST.CDS.1320, ERR1022324.contigs.RAST.CDS.499, ERR1022324.contigs.RAST.CDS.1054, ERR1022324.contigs.RAST.CDS.1834, ERR1022324.contigs.RAST.CDS.1833, ERR1022324.contigs.RAST.CDS.1832, ERR1022324.contigs.RAST.CDS.509, ERR1022324.contigs.RAST.CDS.583, ERR1022324.contigs.RAST.CDS.2319, ERR1022324.contigs.RAST.CDS.2865, ERR1022324.contigs.RAST.CDS.1435, ERR1022324.contigs.RAST.CDS.761, ERR1022324.contigs.RAST.CDS.690, ERR1022324.contigs.RAST.CDS.691, ERR1022324.contigs.RAST.CDS.1436, ERR1022324.contigs.RAST.CDS.762, ERR1022324.contigs.RAST.CDS.630, ERR1022324.contigs.RAST.CDS.556, ERR1022324.contigs.RAST.CDS.589, ERR1022324.contigs.RAST.CDS.1631, ERR1022324.contigs.RAST.CDS.358, ERR1022324.contigs.RAST.CDS.360, ERR1022324.contigs.RAST.CDS.359, ERR1022324.contigs.RAST.CDS.361, ERR1022324.contigs.RAST.CDS.1407, ERR1022324.contigs.RAST.CDS.2190, ERR1022324.contigs.RAST.CDS.1234, ERR1022324.contigs.RAST.CDS.1172, ERR1022324.contigs.RAST.CDS.1173, ERR1022324.contigs.RAST.CDS.1174, ERR1022324.contigs.RAST.CDS.1287, ERR1022324.contigs.RAST.CDS.519, ERR1022324.contigs.RAST.CDS.2065, ERR1022324.contigs.RAST.CDS.830, ERR1022324.contigs.RAST.CDS.2655, ERR1022324.contigs.RAST.CDS.910, ERR1022324.contigs.RAST.CDS.2099, ERR1022324.contigs.RAST.CDS.822, ERR1022324.contigs.RAST.CDS.709, ERR1022324.contigs.RAST.CDS.638, ERR1022324.contigs.RAST.CDS.501, ERR1022324.contigs.RAST.CDS.475, ERR1022324.contigs.RAST.CDS.639, ERR1022324.contigs.RAST.CDS.198, ERR1022324.contigs.RAST.CDS.1629, ERR1022324.contigs.RAST.CDS.2522, ERR1022324.contigs.RAST.CDS.1481